Clusters of the STRING functional association network
Organism: Parafannyhessea umbonata

Mixed, incl. Phosphorelay signal transduction system, and Phosphate ion transport: SDR64790.1, SDR64813.1, SDR64823.1, SDR64825.1, SDR64827.1, SDR64829.1, SDR64830.1, SDR64832.1, SDR64834.1, SDR64835.1, SDR65717.1, SDR65722.1, SDR65728.1, SDR67226.1, SDR67231.1, SDR67237.1, SDR67243.1, SDR67254.1, SDR67267.1, pstB, pstB-2, SDR67293.1, SDR67309.1, SDR67325.1, SDR67340.1, SDR67347.1, SDR67568.1, SDR67761.1, SDR67816.1, SDR67827.1, SDR70015.1, SDR70048.1, SDR70055.1, SDR74304.1, SDR74325.1, SDR81979.1, SDR85509.1, SDR85548.1, SDR85574.1, SDR86652.1, SDR86662.1, SDR88856.1, SDR88870.1, SDR88948.1, SDR88989.1, SDR94015.1, SDR94050.1, SDR99731.1, SDS00230.1, SDS00260.1, SDS06864.1
Mixed, incl. Phosphorelay signal transduction system, and Phosphate ion transport: SDR64790.1, SDR64823.1, SDR64825.1, SDR65717.1, SDR65722.1, SDR65728.1, SDR67226.1, SDR67231.1, SDR67237.1, SDR67243.1, SDR67254.1, SDR67267.1, pstB, pstB-2, SDR67293.1, SDR67309.1, SDR67325.1, SDR67340.1, SDR67347.1, SDR67761.1, SDR67816.1, SDR67827.1, SDR74304.1, SDR74325.1, SDR81979.1, SDR85509.1, SDR85548.1, SDR85574.1, SDR86652.1, SDR86662.1, SDR88856.1, SDR88870.1, SDR88948.1, SDR88989.1, SDR94015.1, SDR94050.1, SDR99731.1, SDS00230.1, SDS00260.1, SDS06864.1
Phosphorelay signal transduction system, and MacB, ATP-binding domain: SDR64790.1, SDR64823.1, SDR64825.1, SDR65717.1, SDR65722.1, SDR65728.1, SDR67761.1, SDR67816.1, SDR67827.1, SDR74304.1, SDR74325.1, SDR81979.1, SDR85509.1, SDR85548.1, SDR85574.1, SDR86652.1, SDR86662.1, SDR88856.1, SDR88870.1, SDR88948.1, SDR88989.1, SDR94015.1, SDR94050.1, SDR99731.1, SDS00230.1, SDS00260.1, SDS06864.1
Phosphorelay signal transduction system: SDR64823.1, SDR64825.1, SDR74304.1, SDR74325.1, SDR81979.1, SDR85509.1, SDR85548.1, SDR85574.1, SDR94015.1, SDR94050.1, SDR99731.1, SDS00230.1, SDS00260.1
OmpR/PhoB-type DNA-binding domain, and Signal transduction histidine kinase, dimerisation/phosphoacceptor domain: SDR64823.1, SDR64825.1, SDR74304.1, SDR74325.1, SDR81979.1, SDR94015.1, SDR94050.1
MacB, ATP-binding domain, and FtsX-like permease family: SDR65717.1, SDR65722.1, SDR65728.1, SDR67761.1, SDR67816.1, SDR67827.1, SDR86652.1, SDR86662.1, SDR88856.1, SDR88870.1, SDR88948.1, SDR88989.1
MacB, ATP-binding domain, and FtsX-like permease family: SDR65717.1, SDR65722.1, SDR65728.1, SDR67761.1, SDR67816.1, SDR67827.1
Intracellular protein transmembrane transport, and Protein carrier chaperone: secF, secD, SDR80628.1, secY, secE, SDR99604.1, secA
Phosphate ion transport, and Signal transduction histidine kinase, dimerisation/phosphoacceptor domain: SDR67243.1, SDR67254.1, SDR67267.1, pstB, pstB-2, SDR67293.1, SDR67309.1, SDR67325.1, SDR67340.1, SDR67347.1
Phosphate ion transmembrane transport: SDR67243.1, SDR67254.1, SDR67267.1, pstB, pstB-2
Mixed, incl. ABC-2 family transporter protein, and RNA capping: SDR64813.1, SDR64827.1, SDR64829.1, SDR64830.1, SDR64832.1, SDR64834.1, SDR64835.1, SDR67568.1, SDR70015.1, SDR70048.1, SDR70055.1
Mixed, incl. Helix_turn_helix, Lux Regulon, and ABC-2 family transporter protein: SDR64829.1, SDR64830.1, SDR64832.1, SDR64834.1, SDR64835.1
Mixed, incl. Type 1 protein exporter, and Glycine betaine transport: SDR64793.1, SDR64794.1, SDR75422.1, SDR75858.1, SDR83051.1, SDR83073.1, SDR83105.1, SDR83138.1, SDR86701.1, SDR86723.1, SDR86764.1, SDR86792.1, SDR86828.1, SDR86850.1, SDR89732.1, SDR89993.1, SDR90022.1, SDR90056.1, SDR90094.1, SDR90123.1, SDR91197.1, SDR91231.1, SDR91255.1, SDR91298.1, SDR91326.1, SDR91357.1, SDS06964.1
Mixed, incl. Type 1 protein exporter, and Glycine betaine transport: SDR64793.1, SDR64794.1, SDR75422.1, SDR75858.1, SDR89732.1, SDR89993.1, SDR90022.1, SDR90056.1, SDR90094.1, SDR90123.1, SDR91197.1, SDR91231.1, SDR91255.1, SDR91298.1, SDR91326.1, SDR91357.1, SDS06964.1
Type 1 protein exporter, and Glycine betaine transport: SDR64793.1, SDR64794.1, SDR75422.1, SDR75858.1, SDR89732.1, SDR91197.1, SDR91231.1, SDS06964.1
Type 1 protein exporter, and Alpha/beta hydrolase fold-1: SDR89993.1, SDR90022.1, SDR90056.1, SDR90094.1, SDR90123.1
Mixed, incl. Aldehyde biosynthetic process, and Monobactam biosynthesis: SDR86701.1, SDR86723.1, SDR86764.1, SDR86792.1, SDR86828.1, SDR86850.1
Mixed, incl. ABC transporter membrane protein permease protein ArtM/GltK/GlnP/TcyL/YhdX-like, and Bacterial periplasmic substrate-binding proteins: SDR64881.1, SDR64882.1, SDR65179.1, SDR65184.1, SDR65187.1, SDR65460.1, SDR65465.1, SDR66872.1, SDR66887.1, SDR66895.1, SDR66901.1, SDR76427.1, SDR76447.1, SDR76457.1, SDR81999.1, SDR82034.1, SDR84310.1, SDR84331.1, SDR84374.1, SDR84400.1, SDR84428.1, SDR84432.1, SDR84457.1, SDR84483.1, SDR84520.1, SDR84555.1, SDS05626.1, SDS05641.1, SDS05685.1
ABC transporter membrane protein permease protein ArtM/GltK/GlnP/TcyL/YhdX-like, and Bacterial periplasmic substrate-binding proteins: SDR64881.1, SDR64882.1, SDR65460.1, SDR65465.1, SDR66872.1, SDR66887.1, SDR66895.1, SDR66901.1, SDR76427.1, SDR76447.1, SDR76457.1, SDR81999.1, SDR82034.1, SDR84457.1, SDR84483.1, SDR84520.1, SDR84555.1, SDS05626.1, SDS05641.1, SDS05685.1
ABC transporter membrane protein permease protein ArtM/GltK/GlnP/TcyL/YhdX-like, and ABC-type amino acid transport system, ATPase component, HisP-type: SDR64882.1, SDR66872.1, SDR66887.1, SDR66895.1, SDR66901.1, SDR81999.1, SDR82034.1, SDR84457.1, SDR84483.1, SDR84520.1, SDR84555.1, SDS05626.1, SDS05641.1, SDS05685.1
Amino acid ABC transporter, permease protein, 3-TM domain, and Ligand-gated channel activity: SDR66872.1, SDR66887.1, SDR66895.1, SDR66901.1, SDR84457.1, SDR84483.1, SDR84520.1, SDR84555.1
Amino acid ABC transporter, permease protein, 3-TM domain, and Solute-binding protein family 3, conserved site: SDR64881.1, SDR65460.1, SDR76427.1, SDR76447.1, SDR76457.1
Mixed, incl. Phosphate transporter, and Acyltransferase 3 domain: SDR84310.1, SDR84331.1, SDR84374.1, SDR84400.1, SDR84428.1
Mixed, incl. Quorum sensing, and ABC transporter, CbiO/EcfA subunit: SDR64836.1, SDR64838.1, SDR64840.1, SDR65293.1, SDR65535.1, SDR65541.1, SDR65547.1, SDR65552.1, SDR65558.1, SDR65563.1, SDR65569.1, SDR65576.1, SDR65581.1, SDR66366.1, SDR66371.1, SDR66378.1, SDR66385.1, SDR66391.1, SDR76575.1, SDR76596.1, SDR76612.1, SDR76646.1, SDR76674.1, SDR76702.1, SDR76721.1, SDR77231.1, SDR77248.1, SDR77272.1, SDR77287.1, SDR77312.1, SDR77333.1, SDR80472.1, SDR80541.1, SDR80563.1, SDR80586.1, SDR80613.1, SDR88633.1, SDR88658.1, SDR88676.1, SDR90520.1, SDR91140.1, SDR91169.1
Mixed, incl. Amide transport, and ABC transporter, CbiO/EcfA subunit: SDR64836.1, SDR64838.1, SDR64840.1, SDR65293.1, SDR65535.1, SDR65541.1, SDR65547.1, SDR65552.1, SDR65558.1, SDR65563.1, SDR65569.1, SDR65576.1, SDR65581.1, SDR66366.1, SDR66371.1, SDR66378.1, SDR66385.1, SDR66391.1, SDR77272.1, SDR77287.1, SDR77312.1, SDR77333.1, SDR80472.1, SDR80541.1, SDR80563.1, SDR80586.1, SDR80613.1, SDR88633.1, SDR88658.1, SDR88676.1, SDR91140.1, SDR91169.1
Peptide transport, and Latent infection - Other responses of Mtb to phagocytosis: SDR65535.1, SDR65541.1, SDR65547.1, SDR65552.1, SDR65558.1, SDR65563.1, SDR65569.1, SDR65576.1, SDR65581.1, SDR77272.1, SDR77287.1, SDR77312.1, SDR77333.1, SDR80472.1, SDR80541.1, SDR80563.1, SDR80586.1, SDR80613.1
Peptide transport, and Peptide/nickel binding protein, MppA-type: SDR65535.1, SDR65541.1, SDR65547.1, SDR65552.1, SDR77272.1, SDR77287.1, SDR77312.1, SDR77333.1, SDR80472.1, SDR80541.1, SDR80563.1, SDR80586.1, SDR80613.1
Oligopeptide/dipeptide ABC transporter, C-terminal, and Peptide/nickel binding protein, MppA-type: SDR80472.1, SDR80541.1, SDR80563.1, SDR80586.1, SDR80613.1
RNA polymerase, and PLD-like domain: SDR71034.1, SDR72672.1, SDR89964.1, rpoA, rpoC, rpoB, SDR99404.1
Acetyl xylan esterase, and DapA-like: SDR65558.1, SDR65563.1, SDR65569.1, SDR65576.1, SDR65581.1
Mixed, incl. ABC transporter, CbiO/EcfA subunit, and Cobalt transport protein: SDR64836.1, SDR64838.1, SDR64840.1, SDR65293.1, SDR66366.1, SDR66371.1, SDR66378.1, SDR66385.1, SDR66391.1, SDR88633.1, SDR88658.1, SDR88676.1, SDR91140.1, SDR91169.1
Cobalt transport protein, and ABC transporter, CbiO/EcfA subunit: SDR64836.1, SDR64838.1, SDR64840.1, SDR65293.1, SDR91140.1, SDR91169.1
Domain of unknown function (DUF4430), and ABC transporter, CbiO/EcfA subunit: SDR66366.1, SDR66371.1, SDR66378.1, SDR66385.1, SDR66391.1
Branched-chain amino acid transport, and ABC transporter, permease: SDR76575.1, SDR76596.1, SDR76612.1, SDR76646.1, SDR76674.1
Mixed, incl. DNA integration, and Major Facilitator Superfamily: SDR64981.1, SDR65130.1, SDR65134.1, SDR65136.1, SDR65140.1, SDR65143.1, SDR65998.1, SDR66198.1, SDR66639.1, SDR66809.1, SDR67033.1, SDR67038.1, SDR67048.1, SDR67052.1, SDR67053.1, SDR67659.1, SDR67665.1, SDR67677.1, SDR82405.1, SDR82434.1, SDR82455.1, SDR82538.1, SDR82581.1, SDR82606.1, SDR82633.1, SDR82666.1, SDR82681.1, SDR82713.1, SDR82738.1, SDR82851.1, SDR82898.1, SDR85078.1, SDR86619.1, SDR88264.1, SDR88293.1, SDR88318.1, SDR89330.1, SDR89352.1, SDR89382.1, SDR89528.1, SDR89549.1, SDR92503.1, SDR92832.1, SDR92845.1, SDR92909.1, SDR94530.1, SDR94559.1, SDR95676.1, SDR95727.1, SDR95903.1, SDR96735.1, SDS03498.1
Mixed, incl. DNA integration, and Major Facilitator Superfamily: SDR64981.1, SDR65998.1, SDR66639.1, SDR66809.1, SDR67033.1, SDR67038.1, SDR67048.1, SDR67052.1, SDR67053.1, SDR67659.1, SDR67665.1, SDR67677.1, SDR82405.1, SDR82434.1, SDR82455.1, SDR82538.1, SDR82581.1, SDR82606.1, SDR82633.1, SDR82666.1, SDR82681.1, SDR82713.1, SDR82738.1, SDR82851.1, SDR82898.1, SDR85078.1, SDR88264.1, SDR88293.1, SDR88318.1, SDR89330.1, SDR89352.1, SDR89382.1, SDR89528.1, SDR89549.1, SDR92503.1, SDR92832.1, SDR92845.1, SDR92909.1, SDR94530.1, SDR94559.1, SDR95676.1, SDR95727.1, SDR95903.1, SDR96735.1, SDS03498.1
Mixed, incl. Major Facilitator Superfamily, and PucR C-terminal helix-turn-helix domain: SDR65998.1, SDR66639.1, SDR82405.1, SDR82434.1, SDR82455.1, SDR82538.1, SDR82581.1, SDR82606.1, SDR82633.1, SDR82666.1, SDR82681.1, SDR82713.1, SDR82738.1, SDR82851.1, SDR82898.1, SDR85078.1, SDR88264.1, SDR88293.1, SDR88318.1, SDR92503.1, SDR95903.1, SDR96735.1
Mixed, incl. Valine, leucine and isoleucine degradation, and Major facilitator superfamily: SDR65998.1, SDR66639.1, SDR82405.1, SDR82434.1, SDR82455.1, SDR82538.1, SDR82851.1, SDR82898.1, SDR85078.1, SDR88264.1, SDR88293.1, SDR88318.1, SDR95903.1
Valine, leucine and isoleucine degradation, and Pigment metabolic process: SDR82434.1, SDR82455.1, SDR82851.1, SDR82898.1, SDR95903.1
Mixed, incl. CdaR, GGDEF-like domain, and X-Pro dipeptidyl-peptidase (S15 family): SDR82581.1, SDR82606.1, SDR82633.1, SDR82666.1, SDR82681.1, SDR82713.1, SDR82738.1
